Non-phosphorylated Entner-Doudoroff pathway in Rhodoferax ferrireducens T118 DSM 15236

Genome GCF_000013605.1 (Betaproteobacteria); 8 of 11 orthologous groups present.

- Gld, Glucose 1-dehydrogenase (COG2303; EC 1.1.5.9): RFER_RS01580 (WP_011462645.1, 537 aa), RFER_RS02720 (WP_011462872.1, 539 aa), RFER_RS02840 (WP_011462896.1, 531 aa), RFER_RS19875 (WP_011466179.1, 569 aa)
- Gnl, Gluconolactonase (COG3386; EC 3.1.1.17): RFER_RS02385 (WP_011462804.1, 312 aa)
- GntK, Gluconate kinase (COG3265; EC 2.7.1.12): RFER_RS23320 (WP_011463274.1, 189 aa)
- GntF, Gluconate kinase (COG1070; EC 2.7.1.12): RFER_RS11780 (WP_011464620.1, 519 aa)
- Gad, Gluconate dehydratase (COG4948; EC 4.2.1.39): RFER_RS04205 (WP_011463165.1, 388 aa), RFER_RS04740 (WP_011463269.1, 382 aa), RFER_RS15865 (WP_011465406.1, 427 aa)
- CutA, Glyceraldehyde dehydrogenase large chain (COG1529; EC 1.2.99.8): RFER_RS04295 (WP_011463184.1, 710 aa)
- CutC, Glyceraldehyde dehydrogenase small chain (COG2080; EC 1.2.99.8): RFER_RS04300 (WP_011463185.1, 158 aa)
- GckA, Glycerate 2-kinase (COG2379; EC 2.7.1.165): RFER_RS11755 (WP_011464615.1, 432 aa)
Not found in this genome: Gdh (COG1063), CutB (COG1319), GarK (COG1929)
